Organism: Mucilaginibacter celer. Proteins placed by automatic annotation (unreviewed entries).

Sub-pathway: sn-glycerol 3-phosphate from glycerol
Step 1 of 1: glycerol kinase (EC 2.7.1.30). Genes: glpK (HYN43_006255, A0A494VKH7)
  glycerol + ATP = sn-glycerol 3-phosphate + ADP + H(+) [RHEA:21644]

Pathway: glycerol degradation via glycerol kinase pathway (polyol metabolism) in Mucilaginibacter celer.
